Menaquinone biosynthesis in Picrophilus oshimae DSM 9789 DSM 9790

Genome GCF_000008265.1 (Thermoplasmatota); 4 of 12 orthologous groups present.

- MenH, 2-succinyl-6-hydroxy-2,4-cyclohexadiene-1-carboxylate synthase (COG0596; EC 4.2.99.20): PTO_RS05215 (WP_011177789.1, 192 aa), PTO_RS05985 (WP_011177942.1, 231 aa), PTO_RS06425 (WP_011178025.1, 202 aa)
  5-enolpyruvoyl-6-hydroxy-2-succinyl-cyclohex-3-ene-1-carboxylate = (1R,6R)-6-hydroxy-2-succinyl-cyclohexa-2,4-diene-1-carboxylate + pyruvate
- MenE/FadK, O-succinylbenzoic acid-CoA ligase (COG0318; EC 6.2.1.26): PTO_RS05390 (WP_011177823.1, 525 aa)
  2-succinylbenzoate + ATP + CoA = 2-succinylbenzoyl-CoA + AMP + diphosphate
- MenA, 1,4-dihydroxy-2-naphthoate polyprenyltransferase (COG1575; EC 2.5.1.74): PTO_RS00700 (WP_011176937.1, 437 aa), PTO_RS00705 (WP_011176938.1, 275 aa)
  an all-trans-polyprenyl diphosphate + 1,4-dihydroxy-2-naphthoate + H(+) = a 2-demethylmenaquinol + CO2 + diphosphate
- MqnD, 1,4-dihydroxy-6-naphtoate synthase (COG2107; EC 4.1.-.-): PTO_RS05080 (WP_048059488.1, 287 aa)
Not found in this genome: MenF (COG1169), MenD (COG1165), MenC (COG1441), MenB (COG0447), FadM (COG0824), MqnA (COG1427), Add (COG1816), MtnN (COG0775)
